MapMan bin: Solute transport > carrier-mediated transport > MPC pyruvate carrier complex > component MPC1
Species: Triticum aestivum
Database: MapMan bin assignment (PLAZA 5.0)
Identifier: 24.2.22.1
Parent bin: Solute transport > carrier-mediated transport > MPC pyruvate carrier complex

Genes assigned to this bin (7):
LOC123045873, LOC123053747, LOC123109925, LOC123165205, LOC123189627, TraesCS1A03G0174900, TraesCS1B03G0239200
